Protein glycosylation in Sulfuricurvum kujiense DSM 16994

Class: Protein modification. Proteins placed by automatic annotation (unreviewed entries).

Other members. Genes: Sulku_2413 (E4TYC8)
